Biotin biosynthesis in Flavobacterium noncentrifugens

Class: Cofactor biosynthesis. Proteins placed by automatic annotation (unreviewed entries).

Sub-pathway: 7,8-diaminononanoate from 8-amino-7-oxononanoate (SAM route)
Step 1 of 1: adenosylmethionine--8-amino-7-oxononanoate transaminase (EC 2.6.1.62). Genes: bioA (SAMN04487935_0987, A0A1G8TK85)
  (8S)-8-amino-7-oxononanoate + S-adenosyl-L-methionine = S-adenosyl-4-methylsulfanyl-2-oxobutanoate + (7R,8S)-7,8-diammoniononanoate [RHEA:16861]

Sub-pathway: biotin from 7,8-diaminononanoate
Step 1 of 2: dethiobiotin synthase (EC 6.3.3.3). Genes: bioD (SAMN04487935_0986, A0A1G8THK6)
  (7R,8S)-7,8-diammoniononanoate + CO2 + ATP = (4R,5S)-dethiobiotin + ADP + phosphate + 3 H(+) [RHEA:15805]
  (7R,8S)-8-amino-7-(carboxyamino)nonanoate + ATP = (4R,5S)-dethiobiotin + ADP + phosphate + H(+) [RHEA:63684]
Step 2 of 2: biotin synthase (EC 2.8.1.6). Genes: bioB (SAMN04487935_2882, A0A1G9AFX3)
  (4R,5S)-dethiobiotin + (sulfur carrier)-SH + 2 reduced [2Fe-2S]-[ferredoxin] + 2 S-adenosyl-L-methionine = (sulfur carrier)-H + biotin + 2 5'-deoxyadenosine + 2 L-methionine + 2 oxidized [2Fe-2S]-[ferredoxin] [RHEA:22060]
